MRPS12: predicted functional interactions
Reactome functional interaction network. Organism: Homo sapiens.

MRPS12 has a predicted functional interaction (classifier score) with AATF (0.89), BMS1 (0.89), DDX3X (0.94), DHX37 (0.89), DIMT1 (0.89), DNTTIP2 (0.89), EEF1G (0.89), EIF1 (0.89), EIF2D (0.89), EIF3CL (0.89), EMG1 (0.89), EXOSC10 (0.89), FBL (0.94), FCF1 (0.89), HEATR1 (0.89), IMP3 (0.89), IMP4 (0.89), KRR1 (0.89), LARP1 (0.89), LARP4 (0.89), LARS2 (0.89), MCTS1 (0.91), METTL17 (0.90), MPHOSPH10 (0.89), NAT10 (0.89), NGDN (0.89), NOL6 (0.89), NOP56 (0.92), NOP58 (0.92), PWP2 (0.89), RACK1 (1.00), RCL1 (0.89), RPL10L (0.98), RPL26L1 (0.98), RPL36AL (0.99), RPL39L (0.89), RPL39P5 (0.89), RPL3L (0.92), RPLP0P6 (0.99), RPS26P11 (0.93), RPS27L (0.97), RPS4Y2 (0.95), RRP7A (0.89), RRP9 (0.89), SERBP1 (0.91), SNU13 (0.92), TBL3 (0.89), UTP11 (0.89), UTP15 (0.89), UTP18 (0.89), UTP20 (0.89), UTP3 (0.89), UTP4 (0.89), UTP6 (0.89), WDR3 (0.89), WDR36 (0.89), WDR43 (0.89), WDR46 (0.89), WDR75 (0.89).